very long chain fatty acid biosynthesis II

Organism: Helianthus annuus
Source: SunflowerCyc enzyme list, placed on PMN pathways by enzyme name (computationally predicted pathway/genome database)

Steps:
1. stearoyl-CoA + malonyl-CoA + H+ => 3-oxoicosanoyl-CoA + CO2 + coenzyme A (EC 2.3.1.199; RXN-13294)
   no enzyme is linked to this step in the database
2. 3-oxoicosanoyl-CoA + NADPH + H+ => (3R)-3-hydroxy-arachidoyl-CoA + NADP+ (EC 1.1.1.330; RXN-13298)
   no enzyme is linked to this step in the database
3. (3R)-3-hydroxy-arachidoyl-CoA => trans-arachido-2-enoyl-CoA + H2O (EC 4.2.1.134; RXN-13302)
   enzyme: 3-hydroxy-arachidoyl-CoA dehydratase, encoded by HanXRQChr14g0442921, HanXRQChr11g0346981
4. trans-arachido-2-enoyl-CoA + NADPH + H+ => arachidoyl-CoA + NADP+ (EC 1.3.1.93; RXN-13306)
   no enzyme is linked to this step in the database
5. arachidoyl-CoA + malonyl-CoA + H+ => 3-oxo-behenoyl-CoA + CO2 + coenzyme A (EC 2.3.1.199; RXN-13295)
   no enzyme is linked to this step in the database
6. 3-oxo-behenoyl-CoA + NADPH + H+ => (3R)-3-hydroxy-behenoyl-CoA + NADP+ (EC 1.1.1.330; RXN-13299)
   no enzyme is linked to this step in the database
7. (3R)-3-hydroxy-behenoyl-CoA => trans-docos-2-enoyl-CoA + H2O (EC 4.2.1.134; RXN-13303)
   enzyme: 3-hydroxy-behenoyl-CoA dehydratase, encoded by HanXRQChr14g0442921, HanXRQChr11g0346981
8. trans-docos-2-enoyl-CoA + NADPH + H+ => docosanoyl-CoA + NADP+ (EC 1.3.1.93; RXN-13307)
   no enzyme is linked to this step in the database
9. docosanoyl-CoA + malonyl-CoA + H+ => 3-oxo-lignoceroyl-CoA + CO2 + coenzyme A (EC 2.3.1.199; RXN-13297)
   no enzyme is linked to this step in the database
10. 3-oxo-lignoceroyl-CoA + NADPH + H+ => (3R)-3-hydroxy-lignoceroyl-CoA + NADP+ (EC 1.1.1.330; RXN-13300)
   no enzyme is linked to this step in the database
11. (3R)-3-hydroxy-lignoceroyl-CoA => trans-lignocer-2-enoyl-CoA + H2O (EC 4.2.1.134; RXN-13304)
   enzyme: 3-hydroxy-lignoceroyl-CoA dehydratase, encoded by HanXRQChr14g0442921, HanXRQChr11g0346981
12. trans-lignocer-2-enoyl-CoA + NADPH + H+ => lignoceroyl-CoA + NADP+ (EC 1.3.1.93; RXN-13308)
   no enzyme is linked to this step in the database
13. lignoceroyl-CoA + malonyl-CoA + H+ => 3-oxo-cerotoyl-CoA + CO2 + coenzyme A (EC 2.3.1.199; RXN-13296)
   no enzyme is linked to this step in the database
14. 3-oxo-cerotoyl-CoA + NADPH + H+ => (3R)-3-hydroxy-cerotoyl-CoA + NADP+ (EC 1.1.1.330; RXN-13301)
   no enzyme is linked to this step in the database
15. (3R)-3-hydroxy-cerotoyl-CoA => trans-cerot-2-enoyl-CoA + H2O (EC 4.2.1.134; RXN-13305)
   enzyme: 3-hydroxy-cerotoyl-CoA dehydratase, encoded by HanXRQChr14g0442921, HanXRQChr11g0346981
16. trans-cerot-2-enoyl-CoA + NADPH + H+ => cerotoyl-CoA + NADP+ (EC 1.3.1.93; RXN-13309)
   no enzyme is linked to this step in the database

Genes (2): HanXRQChr14g0442921, HanXRQChr11g0346981

Identifier: PWY-7036
Synonyms: cerotate biosynthesis; hexacosanoate biosynthesis
Pathway class: Fatty Acid Biosynthesis
Linked pathways: stearoyl-CoA -> stearate biosynthesis; cerotoyl-CoA -> sphingolipid biosynthesis (yeast)
Evidence in the reference record: computational

Summary (from the reference record of this pathway):
General Background Fatty acids are carboxylic acids with a long unbranched aliphatic tail. Even though fatty acids derived from natural fats and oils are usually at least 8 carbon atoms long, carboxylic acids as short as n-butanoate (4 carbon atoms) are considered to be fatty acids. Fatty acids are often classified into four groups by their lengths: Short-chain fatty acids (SCFA) are fatty acids with aliphatic tails of fewer than six carbons. Medium-chain fatty acids (MCFA) are fatty acids with aliphatic tails of 6-12 carbons. Long-chain fatty acids (LCFA) are fatty acids with aliphatic tails of 13-21 carbons. Very-long-chain fatty acids (VLCFA) are fatty acids with aliphatic tails of 22 carbons or longer. Very-long-chain fatty acids are components of eukaryotic cells and are involved in many different physiological functions in different organisms. They are abundant in some tissues, for example as constituents of myelin in the brain or of storage triacylglycerols in plant seeds, and are components of plant cuticular waxes [PMID 14581464] (see cuticular wax biosynthesis), of sphingolipids [PMID 16730802], and of the lipid barrier of the skin. They are also involved in the pathways for protein trafficking and for the synthesis of the glycosylphostphatidylinositol (GPI) lipid anchor [PMID 16980694]. About This Pathway VLCFAs are synthesized in eukaryotes in the endoplasmic reticulum (ER) by a membrane-bound enzyme complex known as the elongase [PMID 10907783]. This complex catalyzes the sequential additions of C2 moieties from malonyl-CoA to preformed C18 acyl groups derived from the de novo fatty acid biosynthesis pathway. Each elongation cycle is composed of 4 reactions: condensation of a long-chain acyl-CoA and malonyl-CoA to form a 3-oxoacyl-CoA, reduction to a 3-hydroxyacyl-CoA, dehydration to a trans-2-enoyl-CoA, and a final reduction to yield a chain-elongated fatty acyl-CoA [PMID 16950653, 16564093]. While the reactions catalyzed by the elongase are similar to those of de novo fatty acid biosynthesis (see palmitate biosynthesis I (animals) and palmitate biosynthesis II (bacteria and plants)), there are several differences between the elongase complex and the fatty acid synthase (FAS) complex. In animals and yeast all of the functions of FAS are present in either one (mammals) or two (yeast) large multidomain subunits (see human fatty acid synthase and yeast fatty acid synthase). The elongase, on the other hand, is composed of four enzymes that catalyze independent reactions, similarly to the bacterial/plants FAS systems. In addition, the elongase always utilizes malonyl-CoA as the C2 donor unit, while FAS uses either malonyl-CoA (in yeast and animals) or amlonyl-[acp] in bacteria and plants. The elongase accepts long-chain fatty acids [usually palmitate(C16) or stearate (C18)] made by the cytosolic fatty acid synthase complex, and produces arachidate (C20), behenate (C22), lignocerate (C24), cerotate (26) or even longer acids. The four enzymes that form the elongase complex are very-long-chain 3-oxoacyl-CoA synthase or condensing enzyme [PMID 11341960], very-long-chain 3-oxoacyl-CoA reductase, very-long-chain 3-hydroxyacyl-CoA dehydratase and very-long-chain enoyl-CoA reductase. While only one enzyme catalyzes each of the last three reactions of the cycle (respectively), the first step (the condensation of the 2 carbons from malonyl-CoA to the nascent acyl-CoA) is catalyzed by several different enzymes, each of which has a different preference for its substrates (for example, in yeast both the ELO2 and ELO3 genes encode condensing enzymes that participate in the elongase complex). These enzymes, which are also the rate-limiting step in the cycle, thus determine the length of the final acyl-CoA produced by the complex they participate in [PMID 11113186].
